Phosphatidylinositol phosphate biosynthesis in Cellulomonas fimi

Class: Phospholipid metabolism. Proteins placed by automatic annotation (unreviewed entries).

Member. Genes: HIR71_07795 (A0A7Y0QHF2)
  a CDP-1,2-diacyl-sn-glycerol + 1D-myo-inositol 3-phosphate = a 1,2-diacyl-sn-glycero-3-phospho-(1D-myo-inositol-3-phosphate) + CMP + H(+) [RHEA:60504]
  1,2-di-(9Z-octadecenoyl)-sn-glycero-3-cytidine-5'-diphosphate + 1D-myo-inositol 3-phosphate = 1,2-di-(9Z-octadecenoyl)-sn-glycero-3-phospho-(1D-myo-inositol-3-phosphate) + CMP + H(+) [RHEA:61216]
